Pathway: Arginine and proline metabolism - Chionomys nivalis (European snow vole)
KEGG pathway cnl00330
Organism: Chionomys nivalis (European snow vole) (Eukaryotes > Animals > Mammals > Rodents)
Genes are placed on KEGG's reference pathway by orthology. The organism may not use every step.
Only part of this genome's gene assignments is listed here.
Class: Metabolism > Amino acid metabolism

Proline metabolism (module M00972, complete in this genome)
1. L-Ornithine <=> L-Glutamate 5-semialdehyde. L-Ornithine + 2-Oxoglutarate <=> L-Glutamate 5-semialdehyde + L-Glutamate (R00667, EC 2.6.1.13). Catalysed by ornithine--oxo-acid transaminase: Oat (130879511).
2. L-Glutamate 5-semialdehyde <=> (S)-1-Pyrroline-5-carboxylate. L-Glutamate 5-semialdehyde <=> (S)-1-Pyrroline-5-carboxylate + H2O (R03314). Non-enzymatic.
3. (S)-1-Pyrroline-5-carboxylate <=> L-Proline. L-Proline + NAD+ <=> (S)-1-Pyrroline-5-carboxylate + NADH + H+ (R01248, EC 1.5.1.2). Catalysed by pyrroline-5-carboxylate reductase: Pycr2 (130874495), Pycr1 (130877651), Pycr3 (130888906). Alternatively: L-Proline + NADP+ <=> (S)-1-Pyrroline-5-carboxylate + NADPH + H+ (R01251, EC 1.5.1.2). Catalysed by pyrroline-5-carboxylate reductase: Pycr2, Pycr1, Pycr3.
4. L-Proline => (S)-1-Pyrroline-5-carboxylate. L-Proline + Quinone <=> (S)-1-Pyrroline-5-carboxylate + Hydroquinone (R01253, EC 1.5.5.2). Catalysed by proline dehydrogenase: Prodh (130871112).

Creatine pathway (module M00047, complete in this genome)
1. L-Arginine <=> Guanidinoacetate. L-Arginine + Glycine <=> L-Ornithine + Guanidinoacetate (R00565, EC 2.1.4.1). Catalysed by glycine amidinotransferase: Gatm (130881839).
2. Guanidinoacetate => Creatine. S-Adenosyl-L-methionine + Guanidinoacetate <=> S-Adenosyl-L-homocysteine + Creatine (R01883, EC 2.1.1.2). Catalysed by guanidinoacetate N-methyltransferase: Gamt (130876063).
3. Creatine => Phosphocreatine. ATP + Creatine <=> ADP + Phosphocreatine (R01881, EC 2.7.3.2). Catalysed by creatine kinase: 130874671, Ckmt1b (130881214), Ckb (130882409), Ckmt2 (130887241).
4. Phosphocreatine => Creatinine. Phosphocreatine <=> Creatinine + Orthophosphate (R07420). Non-enzymatic.

Proline biosynthesis, glutamate => proline (module M00015, complete in this genome)
1. L-Glutamate => L-Glutamyl 5-phosphate. ATP + L-Glutamate <=> ADP + L-Glutamyl 5-phosphate (R00239, EC 2.7.2.11). Catalysed by delta-1-pyrroline-5-carboxylate synthetase: Aldh18a1 (130879804).
2. L-Glutamyl 5-phosphate => L-Glutamate 5-semialdehyde. L-Glutamate 5-semialdehyde + Orthophosphate + NADP+ <=> L-Glutamyl 5-phosphate + NADPH + H+ (R03313, EC 1.2.1.41). Catalysed by delta-1-pyrroline-5-carboxylate synthetase: Aldh18a1.
3. L-Glutamate 5-semialdehyde <=> (S)-1-Pyrroline-5-carboxylate. L-Glutamate 5-semialdehyde <=> (S)-1-Pyrroline-5-carboxylate + H2O (R03314). Non-enzymatic.
4. (S)-1-Pyrroline-5-carboxylate <=> L-Proline. Reaction R01251 (Pycr2, Pycr1, Pycr3), as in step 3 of module M00972.

Polyamine biosynthesis, arginine => ornithine => putrescine (module M00134, complete in this genome)
1. L-Arginine => L-Ornithine. L-Arginine + H2O <=> L-Ornithine + Urea (R00551, EC 3.5.3.1). Catalysed by arginase: Arg1 (130869857), Arg2 (130882466).
2. L-Ornithine => Putrescine. L-Ornithine <=> Putrescine + CO2 (R00670, EC 4.1.1.17). Catalysed by ornithine decarboxylase: Odc1 (130875423), 130883606.

GABA biosynthesis, eukaryotes, putrescine => GABA (module M00135, complete in this genome)
1. Putrescine => N-Acetylputrescine. Reaction R01156.
2. N-Acetylputrescine => N4-Acetylaminobutanal. N-Acetylputrescine + H2O + Oxygen <=> N4-Acetylaminobutanal + Ammonia + Hydrogen peroxide (R04025, EC 1.4.3.4). Catalysed by monoamine oxidase: Maob (130867628), Maoa (130867798).
3. N4-Acetylaminobutanal => 4-Acetamidobutanoate. N4-Acetylaminobutanal + NAD+ + H2O <=> 4-Acetamidobutanoate + NADH + H+ (R05050, EC 1.2.1.3). Catalysed by aldehyde dehydrogenase (NAD+): Aldh2 (130871103), Aldh3a2 (130877260), Aldh1b1 (130887897); aldehyde dehydrogenase family 9 member A1: Aldh9a1 (130874372); aldehyde dehydrogenase family 7 member A1: Aldh7a1 (130886877).
4. 4-Acetamidobutanoate => 4-Aminobutanoate. Reaction R01987.

Further reactions
- L-Arginine => Agmatine. L-Arginine <=> Agmatine + CO2 (R00566, EC 4.1.1.19). Catalysed by arginine decarboxylase: Azin2 (130883691).
- L-Arginine => N(omega)-Hydroxyarginine. L-Arginine + Oxygen + NADPH + H+ <=> N(omega)-Hydroxyarginine + NADP+ + H2O (R00558, EC 1.14.13.39). Catalysed by nitric-oxide synthase, brain: Nos1 (130871059); nitric-oxide synthase, inducible: Nos2 (130877232); nitric-oxide synthase, endothelial: Nos3 (130875673).
- N(omega)-Hydroxyarginine => Nitric oxide. NADPH + 2 N(omega)-Hydroxyarginine + 2 Oxygen + H+ <=> NADP+ + 2 Nitric oxide + 2 L-Citrulline + 2 H2O (R00111, EC 1.14.13.39). Catalysed by nitric-oxide synthase, brain: Nos1; nitric-oxide synthase, inducible: Nos2; nitric-oxide synthase, endothelial: Nos3.
- 4-Guanidinobutanoate <=> 4-Aminobutanoate. 4-Guanidinobutanoate + H2O <=> 4-Aminobutanoate + Urea (R01990, EC 3.5.3.7). Catalysed by taurocyamine/4-guanidinobutanoate/3-guanidinopropanoate hydrolase: Agmat (130884412).
- 4-Aminobutanoate => 4-Guanidinobutanoate. L-Arginine + 4-Aminobutanoate <=> L-Ornithine + 4-Guanidinobutanoate (R01989, EC 2.1.4.1). Catalysed by glycine amidinotransferase: Gatm.
- 4-Aminobutanoate <=> Homocarnosine. ATP + L-Histidine + 4-Aminobutanoate <=> ADP + Orthophosphate + Homocarnosine (R01991, EC 6.3.2.11). Catalysed by carnosine synthase: Carns1 (130880663).
- 4-Aminobutanoate => Homocarnosine. Homocarnosine + H2O <=> 4-Aminobutanoate + L-Histidine (R01992, EC 3.4.13.18, 3.4.13.20). Catalysed by beta-Ala-His dipeptidase: Cndp1 (130886979); cytosolic nonspecific dipeptidase: Cndp2 (130887037).
- Putrescine => 4-Aminobutyraldehyde. Putrescine + Oxygen + H2O <=> 4-Aminobutyraldehyde + Ammonia + Hydrogen peroxide (R01151, EC 1.4.3.22). Catalysed by diamine oxidase: 130881186.
- 4-Aminobutyraldehyde => 4-Aminobutanoate. 4-Aminobutyraldehyde + NADP+ + H2O <=> 4-Aminobutanoate + NADPH + H+ (R01986, EC 1.2.1.3). Catalysed by aldehyde dehydrogenase (NAD+): Aldh2, Aldh3a2, Aldh1b1; aldehyde dehydrogenase family 9 member A1: Aldh9a1; aldehyde dehydrogenase family 7 member A1: Aldh7a1.
- 4-Aminobutyraldehyde => 4-Aminobutanoate. 4-Aminobutyraldehyde + NAD+ + H2O <=> 4-Aminobutanoate + NADH + H+ (R02549, EC 1.2.1.3). Catalysed by aldehyde dehydrogenase (NAD+): Aldh2, Aldh3a2, Aldh1b1; aldehyde dehydrogenase family 9 member A1: Aldh9a1; aldehyde dehydrogenase family 7 member A1: Aldh7a1.
- Putrescine => N-Acetylputrescine. Acetyl-CoA + Putrescine <=> CoA + N-Acetylputrescine (R01154, EC 2.3.1.57). Catalysed by diamine N-acetyltransferase: Sat1 (130867545), Sat2 (130878188), 130887494.
- S-Adenosylmethioninamine + Spermidine => Spermine. S-Adenosylmethioninamine + Spermidine <=> 5'-Methylthioadenosine + Spermine (R02869, EC 2.5.1.22). Catalysed by spermine synthase: Sms (130867682).
- L-Proline => Hydroxyproline. L-Proline + 2-Oxoglutarate + Oxygen <=> Hydroxyproline + Succinate + CO2 (R01252, EC 1.14.11.2). Catalysed by prolyl 4-hydroxylase: P4ha1 (130862062), P4ha3 (130865242), P4ha2 (130877428).
- L-1-Pyrroline-3-hydroxy-5-carboxylate => Hydroxyproline. Hydroxyproline + NAD+ <=> L-1-Pyrroline-3-hydroxy-5-carboxylate + NADH + H+ (R03291, EC 1.5.1.2). Catalysed by pyrroline-5-carboxylate reductase: Pycr2, Pycr1, Pycr3.
- L-1-Pyrroline-3-hydroxy-5-carboxylate => Hydroxyproline. Hydroxyproline + NADP+ <=> L-1-Pyrroline-3-hydroxy-5-carboxylate + NADPH + H+ (R03293, EC 1.5.1.2). Catalysed by pyrroline-5-carboxylate reductase: Pycr2, Pycr1, Pycr3.
- L-erythro-4-Hydroxyglutamate => (4R)-4-Hydroxy-2-oxoglutarate. L-erythro-4-Hydroxyglutamate + 2-Oxoglutarate <=> (4R)-4-Hydroxy-2-oxoglutarate + L-Glutamate (R05052, EC 2.6.1.1). Catalysed by aspartate aminotransferase, cytoplasmic: Got1l1 (130863036), Got1 (130880066); aspartate aminotransferase, mitochondrial: Got2 (130863898), 130869710.
- (4R)-4-Hydroxy-2-oxoglutarate => Glyoxylate + Pyruvate. (4R)-4-Hydroxy-2-oxoglutarate <=> Pyruvate + Glyoxylate (R00471, EC 4.1.3.16). Catalysed by 4-hydroxy-2-oxoglutarate aldolase: Hoga1 (130880382).

Modules complete in this genome
- Polyamine biosynthesis, arginine => ornithine => putrescine (M00134)
- GABA biosynthesis, eukaryotes, putrescine => GABA (M00135)
- Creatine pathway (M00047)
- Proline biosynthesis, glutamate => proline (M00015)
- Proline metabolism (M00972)
